# Phytohormone action > auxin

Organism: Oryza sativa ssp. japonica
Source: MapMan bin assignment (PLAZA 5.0)

Phytohormone action > auxin > biosynthesis (18):
- LOC107275476 (probable indole-3-pyruvate monooxygenase YUCCA10)
- LOC107275580 (probable indole-3-pyruvate monooxygenase YUCCA10)
- LOC107275929 (indole-3-pyruvate monooxygenase YUCCA2)
- LOC107275993 (probable indole-3-pyruvate monooxygenase YUCCA10)
- LOC4325177 (probable indole-3-pyruvate monooxygenase YUCCA10)
- LOC4325178 (probable indole-3-pyruvate monooxygenase YUCCA10)
- LOC4325198 (tryptophan aminotransferase-related protein 2-like)
- LOC4326734 (indole-3-pyruvate monooxygenase YUCCA4-like)
- LOC4331709 (indole-3-pyruvate monooxygenase YUCCA8)
- LOC4334956 (amidase 1-like)
- LOC4334958 (amidase 1-like)
- LOC4334994 (probable indole-3-pyruvate monooxygenase YUCCA5)
- LOC4337930 (tryptophan aminotransferase-related protein 1-like)
- LOC4343079 (probable indole-3-pyruvate monooxygenase YUCCA5)
- LOC4351695 (probable indole-3-pyruvate monooxygenase YUCCA11)
- LOC4352328 (indole-3-pyruvate monooxygenase YUCCA1-like)
- LOC9267047 (indole-3-pyruvate monooxygenase YUCCA2)
- LOC9269185 (probable indole-3-pyruvate monooxygenase YUCCA4)

Phytohormone action > auxin > perception and signal transduction (42):
LOC107279369, LOC4323871, LOC4325515, LOC4325890, LOC4326541, LOC4326775, LOC4326957, LOC4327709, LOC4327919, LOC4328265, LOC4328796, LOC4330571, LOC4330795, LOC4331061, LOC4331149, LOC4331880, LOC4333511, LOC4333512, LOC4334069, LOC4334431, LOC4335696, LOC4337243, LOC4337827, LOC4337971, LOC4338160,
LOC4339365, LOC4339588, LOC4340245, LOC4340939, LOC4341432, LOC4341978, LOC4342573, LOC4344471, LOC4344728, LOC4347643, LOC4350100, LOC4350590, LOC4352721, LOC4352722, Os08g0520550, OsIAA28, TPR3

Phytohormone action > auxin > conjugation and degradation (12):
- LOC4326893 (probable indole-3-acetic acid-amido synthetase GH3.2)
- LOC4327043 (probable indole-3-acetic acid-amido synthetase GH3.1)
- LOC4336150 (2-oxoglutarate-dependent dioxygenase DAO-like)
- LOC4337315 (indole-3-acetate O-methyltransferase 1-like)
- LOC4339234 (probable indole-3-acetic acid-amido synthetase GH3.4)
- LOC4340899 (indole-3-acetate O-methyltransferase 1-like)
- LOC4343785 (probable indole-3-acetic acid-amido synthetase GH3.8)
- LOC4349614 (methylesterase 17)
- LOC4351330 (methylesterase 17)
- LOC4351331 (methylesterase 17)
- LOC9266172 (2-oxoglutarate-dependent dioxygenase DAO)
- LOC9269489 (methylesterase 17)

Phytohormone action > auxin > transport (24):
LOC107277804, LOC4324368, LOC4325577, LOC4326565, LOC4327129, LOC4327495, LOC4327533, LOC4333549, LOC4336042, LOC4339130, LOC4340580, LOC4341736, LOC4344852, LOC4346116, LOC4346497, LOC4347506, LOC4347808, LOC4347809, LOC4349716, LOC4351432, LOC4352785, LOC9270681, LOC9272362, PIN1A

Identifier: 11.2
Parent bin: Phytohormone action
Child terms with annotated genes: Phytohormone action > auxin > biosynthesis (18); Phytohormone action > auxin > perception and signal transduction (42); Phytohormone action > auxin > conjugation and degradation (12); Phytohormone action > auxin > transport (24)
